# Acarbose and validamycin biosynthesis - Bacteroides eggerthii
KEGG pathway beg00525
Organism: Bacteroides eggerthii (Prokaryotes > Bacteria > Bacteroidota > Bacteroides)
Derived from the reference map by orthology, which does not show that the pathway is active here.
Class: Metabolism > Biosynthesis of other secondary metabolites

## Reactions
* D-Glucose 1-phosphate => dTDP-glucose. dTTP + D-Glucose 1-phosphate <=> Diphosphate + dTDP-glucose (R02328, EC 2.7.7.24). Catalysed by glucose-1-phosphate thymidylyltransferase: rffH (INE88_00931).
* dTDP-glucose => dTDP-4-oxo-6-deoxy-D-glucose. dTDP-glucose <=> dTDP-4-oxo-6-deoxy-D-glucose + H2O (R06513, EC 4.2.1.46). Catalysed by dTDP-glucose 4,6-dehydratase: rffG (INE88_00930).

## Compounds on the reference map, across all species
D-Glucose 1-phosphate; dTDP-glucose; dTDP-4-amino-4,6-dideoxy-D-glucose; Acarbose; dTDP-4-oxo-6-deoxy-D-glucose; Validamycin A; 2-epi-5-epi-Valiolone; 2-epi-5-epi-Valiolone 7-phosphate; 5-epi-Valiolone 7-phosphate; 5-epi-Valiolone; 2-Keto-5-epi-valiolone; Valienone; Valienone 7-phosphate; Salbostatin; Cetoniacytone A; Validoxylamine A; alpha-D-Sedoheptulopyranose 7-phosphate; Acarbose 7IV-phosphate; 5-epi-Valiolol 7-phosphate; 1-epi-Valienol 7-phosphate; 1,7-Diphospho-1-epi-valienol; NDP-1-epi-valienol 7-phosphate; dTDP-acarviose-7-phosphate; 1-epi-Valienol 1-phosphate; NDP-1-epi-valienol; Salbostatin 6'-phosphate; Validamine 7-phosphate; Validone 7-phosphate; Validoxylamine A 7'-phosphate; 2-Amino-5-epi-valiolone; 2-Aminovalienone; Cetoniacytone B; Validamycin B; Valienol 1-phosphate; GDP-valienol; Valienol 7-phosphate

## Related pathways
* Pentose phosphate pathway; Amino sugar and nucleotide sugar metabolism
